Phytohormone action > cytokinin > conjugation and degradation > UDP-dependent glycosyl transferase
Populus trichocarpa, MapMan bin assignment (PLAZA 5.0)

Identifier: 11.4.3.1
Parent bin: Phytohormone action > cytokinin > conjugation and degradation

Genes assigned to this bin (3):
- LOC7468988 (zeatin O-glucosyltransferase)
- LOC7473599 (zeatin O-xylosyltransferase)
- LOC7496123 (zeatin O-glucosyltransferase)
